Streptomyces venezuelae ATCC 15068

Carbohydrate-active enzymes of this genome, by CAZy family (locus or protein name [GenBank protein]).
Taxonomy ID: 54571
Lineage: cellular organisms; Bacteria; Bacillati; Actinomycetota; Actinomycetes; Kitasatosporales; Streptomycetaceae; Streptomyces
Glycoside Hydrolases (GH) in 123 proteins; GlycosylTransferases (GT) in 69 proteins; Polysaccharide Lyases (PL) in 12 proteins; Carbohydrate Esterases (CE) in 12 proteins; Auxiliary Activitys (AA) in 4 proteins; Carbohydrate-Binding Modules (CBM) in 70 proteins

GH1 (6): DEJ46_38365 [QES24239.1]; DEJ46_05290 [QES18574.1]; DEJ46_03140 [QES18217.1]; DEJ46_00425 [QES17755.1]; DEJ46_00455 [QES17760.1]; DEJ46_35890 [QES23836.1]
GH2 (1): DEJ46_05215 [QES18561.1]
GH3 (7): DEJ46_14350 [QES24596.1]; DEJ46_12905 [QES19893.1]; DEJ46_33945 [QES24943.1]; DEJ46_35895 (fragment) [QES24987.1]; DEJ46_12670 [QES19851.1]; DEJ46_27650 [QES22409.1]; DEJ46_25770 [QES22092.1]
GH4 (2): DEJ46_07035 [QES18869.1]; DEJ46_26195 [QES22168.1]
GH5 (4): DEJ46_12720 [QES19861.1]; DEJ46_03435 [QES18265.1]; DEJ46_33570 [QES23450.1]; DEJ46_37670 [QES25026.1]
GH6 (4): DEJ46_12120 [QES19755.1]; DEJ46_35865 [QES23831.1]; DEJ46_25380 [QES22028.1]; DEJ46_35860 [QES23830.1]
GH9+CBM2 (1): DEJ46_35850 [QES23829.1]
GH10+CBM13 (1): DEJ46_35920 [QES23841.1]
GH10+CBM13+GH62 (1): DEJ46_09590 [QES19312.1]
GH13 (5): DEJ46_11970 (TreS) [QES19729.1]; DEJ46_01310 [QES17905.1]; DEJ46_28700 [QES22593.1]; DEJ46_08930 (TreY) [QES19194.1]; DEJ46_11965 [QES19728.1]
GH13+CBM20 (1): α-amylase (Aml) [AAB36561.1]
GH13+CBM41+CBM41+CBM48+GH13 (1): DEJ46_28715 [QES22596.1]
GH15 (3): DEJ46_30995 [QES23006.1]; DEJ46_35505 [QES23777.1]; DEJ46_30655 [QES22944.1]
GH16 (2): DEJ46_00495 [QES17765.1]; DEJ46_22795 [QES21583.1]
GH16+CBM13 (1): DEJ46_38285 [QES25047.1]
GH18 (2): DEJ46_01840 [QES17994.1]; DEJ46_13650 [QES20024.1]
GH18+CBM5 (2): DEJ46_25445 [QES22035.1]; DEJ46_32830 [QES23322.1]
GH20 (4): DEJ46_24800 [QES21928.1]; DEJ46_37410 [QES24092.1]; DEJ46_25595 [QES22060.1]; DEJ46_14875 [QES24601.1]
GH23 (1): DEJ46_18445 [QES20858.1]
GH25 (3): DEJ46_20835 [QES21248.1]; DEJ46_16880 [QES20586.1]; DEJ46_12600 [QES19839.1]
GH26 (1): DEJ46_24270 [QES24780.1]
GH30+CBM13 (1): DEJ46_38290 [QES24225.1]
GH31 (1): DEJ46_33120 [QES24933.1]
GH31+CBM51 (1): DEJ46_31725 [QES23132.1]
GH33 (1): DEJ46_36540 [QES23948.1]
GH35 (2): DEJ46_37675 [QES24132.1]; DEJ46_29790 [QES22790.1]
GH36 (3): DEJ46_37645 [QES24129.1]; DEJ46_03095 [QES18209.1]; DEJ46_02870 [QES24373.1]
GH38 (2): DEJ46_33575 [QES23451.1]; DEJ46_37680 [QES24133.1]
GH42 (1): DEJ46_05030 [QES18531.1]
GH43+CBM35 (1): DEJ46_35265 [QES24972.1]
GH43+CBM91 (1): DEJ46_05145 [QES24428.1]
GH51 (1): DEJ46_05250 [QES18566.1]
GH64 (1): DEJ46_37625 [QES24125.1]
GH65 (1): DEJ46_36405 [QES23924.1]
GH77 (1): DEJ46_26240 (MalQ) [QES22175.1]
GH81 (1): DEJ46_03120 [QES18214.1]
GH84+CBM32 (1): DEJ46_26230 [QES24811.1]
GH89 (1): DEJ46_33410 [QES23420.1]
GH101+CBM51 (1): DEJ46_11460 [QES19636.1]
GH109 (1): DEJ46_34390 [QES23588.1]
GH114 (1): DEJ46_28970 [QES24858.1]
GH135 (1): DEJ46_28965 (fragment) [QES22640.1]
GH136 (1): DEJ46_33440 [QES23426.1]
GH154 (1): DEJ46_15320 [QES20312.1]
GH171 (1): DEJ46_31530 [QES23097.1]
GH176 (1): DEJ46_10150 [QES19413.1]
GH178 (1): DEJ46_28060 [QES22479.1]
GH184 (2): DEJ46_06030 [QES18699.1]; DEJ46_13430 [QES19984.1]
GHnc (7): DEJ46_13840 [QES20056.1]; DEJ46_29900 [QES22809.1]; DEJ46_13210 [QES19945.1]; DEJ46_30820 [QES24890.1]; DEJ46_14065 [QES20095.1]; DEJ46_27985 [QES22466.1]; DEJ46_05700 [QES18639.1]
GHnc+CBM50 (4): DEJ46_24090 [QES21804.1]; DEJ46_31115 [QES23027.1]; DEJ46_04395 [QES18430.1]; DEJ46_24095 [QES21805.1]
GT1 (7): DEJ46_09905 [QES19367.1]; DEJ46_37180 [QES24053.1]; DEJ46_03905 [QES18344.1]; DEJ46_09855 [QES19357.1]; DEJ46_28275 (fragment) [QES22516.1]; DEJ46_14340 [QES20138.1]; DEJ46_37620 [QES24124.1]
GT2 (23): DEJ46_26565 [QES22234.1]; DEJ46_12130 [QES19757.1]; DEJ46_22785 [QES21581.1]; DEJ46_32940 [QES24930.1]; DEJ46_31340 [QES23067.1]; DEJ46_26500 [QES22222.1]; DEJ46_02630 [QES18135.1]; DEJ46_19120 [QES20958.1]; DEJ46_22775 [QES24753.1]; DEJ46_24250 [QES21835.1]; DEJ46_24065 [QES24779.1]; DEJ46_33455 [QES23428.1]; DEJ46_34135 [QES23545.1]; DEJ46_26495 [QES22221.1]; DEJ46_23395 [QES24765.1]; DEJ46_35500 [QES23776.1]; DEJ46_09790 [QES19345.1]; DEJ46_26545 [QES22231.1]; DEJ46_25070 [QES21978.1]; DEJ46_34975 [QES24965.1]; DEJ46_24390 [QES21859.1]; DEJ46_14820 [QES20225.1]; DEJ46_26540 [QES22230.1]
GT4 (19): DEJ46_02555 [QES18123.1]; DEJ46_29180 [QES24862.1]; DEJ46_17420 (MshA) [QES24648.1]; DEJ46_31145 [QES23032.1]; DEJ46_13225 [QES24570.1]; DEJ46_18135 (MshA) [QES20803.1]; DEJ46_14125 [QES24588.1]; DEJ46_26550 [QES22232.1]; DEJ46_35490 [QES23775.1]; DEJ46_02595 [QES24367.1]; DEJ46_02510 [QES18116.1]; DEJ46_14150 [QES20106.1]; DEJ46_32995 [QES23351.1]; DEJ46_26505 [QES22223.1]; DEJ46_25190 [QES21996.1]; DEJ46_32465 [QES23254.1]; DEJ46_28045 [QES22476.1]; DEJ46_35480 [QES23773.1]; DEJ46_30970 [QES23001.1]
GT20 (1): DEJ46_17765 [QES20744.1]
GT28 (1): DEJ46_29440 (MurG) [QES22723.1]
GT35 (1): DEJ46_11930 [QES19721.1]
GT39 (1): DEJ46_23750 [QES21748.1]
GT51 (4): DEJ46_21460 [QES21353.1]; DEJ46_19710 [QES21062.1]; DEJ46_13795 [QES20048.1]; DEJ46_25150 [QES21991.1]
GT81 (1): DEJ46_17755 [QES20742.1]
GT87 (1): DEJ46_26650 [QES22248.1]
GT119 (4): DEJ46_29435 (FtsW) [QES22722.1]; DEJ46_26480 [QES22218.1]; DEJ46_19980 [QES21105.1]; DEJ46_12485 [QES19817.1]
GT121 (1): DEJ46_14135 [QES20105.1]
GTnc (4): DEJ46_31335 [QES23066.1]; DEJ46_21405 [QES21344.1]; DEJ46_24455 [QES21870.1]; DEJ46_06750 [QES18820.1]
PL1 (2): DEJ46_05160 [QES18551.1]; DEJ46_03055 [QES18203.1]
PL3 (1): DEJ46_27625 [QES22404.1]
PL4 (1): DEJ46_05175 [QES18554.1]
PL6 (1): DEJ46_03165 [QES18222.1]
PL8 (1): DEJ46_11455 [QES19635.1]
PL11 (1): DEJ46_35625 [QES24983.1]
PL12 (1): DEJ46_02580 [QES18128.1]
PL26 (1): DEJ46_05225 [QES18563.1]
PLnc (1): DEJ46_18125 [QES20801.1]
CE4 (4): DEJ46_03900 [QES18343.1]; DEJ46_21875 [QES21425.1]; DEJ46_04280 [QES18413.1]; DEJ46_02390 [QES18094.1]
CE4+GT2 (1): DEJ46_05690 [QES18637.1]
CE7 (1): DEJ46_04835 [QES18499.1]
CE8 (1): DEJ46_05165 [QES18552.1]
CE9 (1): DEJ46_17805 (NagA) [QES20751.1]
CE12 (2): DEJ46_05220 [QES18562.1]; DEJ46_05155 [QES18550.1]
CE14 (2): DEJ46_13495 (MshB) [QES19995.1]; DEJ46_14225 (McA) [QES20119.1]
AA10 (3): DEJ46_12605 [QES19840.1]; DEJ46_25410 [QES24798.1]; DEJ46_31275 [QES23055.1]
CBM2+GH18 (2): DEJ46_12310 [QES19788.1]; DEJ46_25535 [QES22050.1]
CBM2+GH48 (1): DEJ46_05255 [QES18567.1]
CBM2+GH5 (1): DEJ46_05260 [QES18568.1]
CBM2+GH6 (1): DEJ46_05265 [QES18569.1]
CBM3+GHnc (2): DEJ46_09655 [QES19323.1]; DEJ46_37405 [QES24091.1]
CBM5+GH19 (1): DEJ46_21230 [QES24724.1]
CBM6 (1): DEJ46_07145 [QES18885.1]
CBM11+GH3 (1): DEJ46_38295 [QES24226.1]
CBM12 (2): DEJ46_16415 [QES20509.1]; DEJ46_03145 [QES18218.1]
CBM13 (8): DEJ46_13775 [QES20044.1]; DEJ46_35270 [QES23738.1]; DEJ46_07245 [QES18903.1]; DEJ46_31410 [QES23079.1]; DEJ46_08415 [QES19108.1]; DEJ46_00480 [QES24335.1]; DEJ46_07485 [QES18948.1]; DEJ46_00735 [QES17802.1]
CBM13+GH62 (1): DEJ46_35930 [QES23843.1]
CBM13+GH74 (1): DEJ46_09585 [QES19311.1]
CBM16+GH18 (2): DEJ46_13960 [QES20077.1]; DEJ46_10885 [QES19533.1]
CBM25+CBM25+GH13 (1): DEJ46_03290 [QES18240.1]
CBM32 (3): DEJ46_38360 [QES24238.1]; DEJ46_30025 [QES22833.1]; DEJ46_36095 [QES23874.1]
CBM32+CBM32+AA5 (1): DEJ46_05485 [QES24434.1]
CBM32+CBM32+GH87 (1): DEJ46_01300 [QES17903.1]
CBM32+GH158+CBM32 (1): DEJ46_00445 [QES17758.1]
CBM32+GH55 (1): DEJ46_00440 [QES17757.1]
CBM32+GH8 (1): DEJ46_35430 [QES23766.1]
CBM32+GH85 (1): DEJ46_33545 [QES23445.1]
CBM32+PL31 (1): DEJ46_02900 [QES24375.1]
CBM35 (1): DEJ46_17815 [QES24652.1]
CBM35+PL9 (1): DEJ46_03155 [QES18220.1]
CBM42 (2): DEJ46_09595 [QES19313.1]; DEJ46_00080 (fragment) [QES17712.1]
CBM48+GH13 (5): DEJ46_11980 [QES24543.1]; DEJ46_11870 (GlgX) [QES19710.1]; DEJ46_08920 (GlgX) [QES19193.1]; DEJ46_00270 [QES24331.1]; DEJ46_08955 (TreZ) [QES24492.1]
CBM50 (1): DEJ46_06680 [QES18807.1]
CBM50+GHnc (1): DEJ46_02135 [QES18049.1]
CBM51 (1): DEJ46_37710 [QES24139.1]
CBM61+GH53 (1): DEJ46_05035 [QES18532.1]
CBM63 (1): DEJ46_35785 [QES23819.1]
CBMnc (2): DEJ46_16660 [QES20550.1]; DEJ46_11675 [QES19675.1]